Organism: Arthrobacter rhombi. Proteins placed by automatic annotation (unreviewed entries).

Sub-pathway: 5-aminolevulinate from L-glutamyl-tRNA(Glu)
Step 1 of 2: glutamyl-tRNA reductase (EC 1.2.1.70). Genes: hemA (FM101_11415, A0A1R4GLK2)
  (S)-4-amino-5-oxopentanoate + tRNA(Glu) + NADP(+) = L-glutamyl-tRNA(Glu) + NADPH + H(+) [RHEA:12344]
Step 2 of 2: glutamate-1-semialdehyde 2,1-aminomutase (EC 5.4.3.8). Genes: hemL (FM101_11455, A0A1R4GLQ1)
  (S)-4-amino-5-oxopentanoate = 5-aminolevulinate [RHEA:14265]

Sub-pathway: coproporphyrinogen-III from 5-aminolevulinate
Step 1 of 4: porphobilinogen synthase (EC 4.2.1.24). Genes: FM101_11450 (A0A1R4GLH2)
  2 5-aminolevulinate = porphobilinogen + 2 H2O + H(+) [RHEA:24064]
Step 3 of 4: uroporphyrinogen-III synthase (EC 4.2.1.75). Genes: FM101_11445 (A0A1R4GLN1)
  hydroxymethylbilane = uroporphyrinogen III + H2O [RHEA:18965]
Step 4 of 4: uroporphyrinogen decarboxylase (EC 4.1.1.37). Genes: hemE (FM101_11420, A0A1R4GLM0)
  uroporphyrinogen III + 4 H(+) = coproporphyrinogen III + 4 CO2 [RHEA:19865]

Pathway: protoporphyrin-IX biosynthesis (porphyrin-containing compound metabolism) in Arthrobacter rhombi.
